Carbohydrate-active enzymes of one genome, by CAZy family (locus or protein name [GenBank protein]).
Glycoside Hydrolases (GH) in 33 proteins; GlycosylTransferases (GT) in 49 proteins; Carbohydrate Esterases (CE) in 4 proteins; Carbohydrate-Binding Modules (CBM) in 6 proteins

GH1 (1): ACF66B_08440 [XIE51176.1]
GH3 (1): ACF66B_06010 (NagZ) [XIE50724.1]
GH8 (2): ACF66B_18915 [XIE51620.1]; ACF66B_20000 [XIE51584.1]
GH13 (9): ACF66B_07240 [XIE50956.1]; ACF66B_02165 [XIE50008.1]; ACF66B_16490 [XIE49160.1]; ACF66B_06170 [XIE50753.1]; ACF66B_06175 [XIE50754.1]; ACF66B_19985 (TreS) [XIE51581.1]; ACF66B_18780 [XIE49589.1]; ACF66B_19980 [XIE51580.1]; ACF66B_18940 (TreY) [XIE51625.1]
GH15 (1): ACF66B_10475 [XIE48007.1]
GH19 (1): ACF66B_07535 [XIE51011.1]
GH23 (2): ACF66B_03095 [XIE50186.1]; ACF66B_08955 [XIE51275.1]
GH24 (1): ACF66B_05270 [XIE50595.1]
GH25 (1): ACF66B_04665 [XIE51389.1]
GH103 (1): ACF66B_17735 [XIE49392.1]
GH108 (1): ACF66B_09280 [XIE51336.1]
GH186 (2): ACF66B_10635 [XIE48036.1]; ACF66B_13435 [XIE48572.1]
GHnc (6): ACF66B_13925 [XIE48667.1]; ACF66B_07835 [XIE51060.1]; ACF66B_13220 [XIE48529.1]; ACF66B_10900 [XIE48086.1]; ACF66B_13405 [XIE48566.1]; ACF66B_15455 [XIE48961.1]
GT1 (2): ACF66B_20455 (fragment) [XIE51756.1]; ACF66B_20460 (fragment) [XIE51793.1]
GT2 (19): ACF66B_20150 [XIE51766.1]; ACF66B_12415 [XIE48373.1]; ACF66B_20160 [XIE51768.1]; ACF66B_19405 [XIE51698.1]; ACF66B_06770 [XIE50867.1]; ACF66B_18925 (BcsA) [XIE51622.1]; ACF66B_13430 (MdoH) [XIE48571.1]; ACF66B_20270 [XIE51790.1]; ACF66B_20225 [XIE51781.1]; ACF66B_20295 [XIE51726.1]; ACF66B_19420 [XIE51701.1]; ACF66B_20375 [XIE51741.1]; ACF66B_20120 [XIE51760.1]; ACF66B_20265 [XIE51789.1]; ACF66B_02330 [XIE50041.1]; ACF66B_19425 [XIE51702.1]; ACF66B_20380 [XIE51742.1]; ACF66B_14810 [XIE48834.1]; ACF66B_20010 (BcsA) [XIE51586.1]
GT4 (11): ACF66B_20560 [XIE51799.1]; ACF66B_16345 [XIE51458.1]; ACF66B_20285 [XIE51724.1]; ACF66B_04865 [XIE50519.1]; ACF66B_09230 [XIE51326.1]; ACF66B_20490 [XIE51811.1]; ACF66B_09240 [XIE51328.1]; ACF66B_14790 [XIE48830.1]; ACF66B_19415 [XIE51700.1]; ACF66B_20475 [XIE51808.1]; ACF66B_09195 [XIE51319.1]
GT5 (1): ACF66B_01185 (GlgA) [XIE49817.1]
GT8 (2): ACF66B_15015 [XIE48874.1]; ACF66B_11940 [XIE48282.1]
GT19 (1): ACF66B_17580 (LpxB) [XIE49364.1]
GT20 (1): ACF66B_03420 [XIE50248.1]
GT28 (1): ACF66B_11165 [XIE48131.1]
GT30 (1): ACF66B_14245 [XIE48730.1]
GT35 (1): ACF66B_01200 [XIE49820.1]
GT41 (1): ACF66B_15320 [XIE48934.1]
GT51 (3): ACF66B_08795 [XIE51245.1]; ACF66B_13055 (MtgA) [XIE48496.1]; ACF66B_18375 [XIE49513.1]
GT81 (1): ACF66B_18790 [XIE51481.1]
GT83 (1): ACF66B_09100 [XIE51302.1]
GT119 (2): ACF66B_18000 (RodA) [XIE49442.1]; ACF66B_11160 [XIE48130.1]
GTnc (1): ACF66B_14805 [XIE48833.1]
CE3 (1): ACF66B_20540 [XIE51795.1]
CE4 (1): ACF66B_09175 (PuuE) [XIE51315.1]
CE9 (1): ACF66B_19915 (NagA) [XIE51567.1]
CE11 (1): ACF66B_14255 (LpxC) [XIE48731.1]
CBM48+GH13 (4): ACF66B_01195 (GlgB) [XIE49819.1]; ACF66B_18945 (TreZ) [XIE51626.1]; ACF66B_18950 (GlgX) [XIE51627.1]; ACF66B_01175 (GlgX) [XIE49815.1]
CBM50 (1): ACF66B_16445 [XIE49151.1]
CBM50+CBM50 (1): ACF66B_18470 [XIE49530.1]

Together, these records describe Amaricoccus sp. B4.